MapMan bin: Protein homeostasis > protein quality control > ER Quality Control (ERQC) machinery > BiP chaperone system > ERdj3B-BiP-SDF2 chaperone complex > co-chaperone component ERdj3b
Species: Lotus japonicus
Database: MapMan bin assignment (MapMan store resource 543)
Identifier: 19.1.1.2.1.2
Parent bin: Protein homeostasis > protein quality control > ER Quality Control (ERQC) machinery > BiP chaperone system > ERdj3B-BiP-SDF2 chaperone complex

Genes assigned to this bin (1):
- lotjagi1g1v0761200
